(R)-pantothenate biosynthesis in Granulicella tundricola MP5ACTX9

Class: Cofactor biosynthesis. Proteins placed by automatic annotation (unreviewed entries).

Sub-pathway: (R)-pantoate from 3-methyl-2-oxobutanoate
Step 1 of 2: 3-methyl-2-oxobutanoate hydroxymethyltransferase (EC 2.1.2.11). Genes: panB (AciX9_0165, E8WV64)
  (6R)-5,10-methylene-5,6,7,8-tetrahydrofolate + 3-methyl-2-oxobutanoate + H2O = 2-dehydropantoate + (6S)-5,6,7,8-tetrahydrofolate [RHEA:11824]
Step 2 of 2: 2-dehydropantoate 2-reductase (EC 1.1.1.169). Genes: AciX9_3693 (E8WVT5)
  (R)-pantoate + NADP(+) = 2-dehydropantoate + NADPH + H(+) [RHEA:16233]

Sub-pathway: (R)-pantothenate from (R)-pantoate and beta-alanine
Step 1 of 1: pantoate--beta-alanine ligase (AMP-forming) (EC 6.3.2.1). Genes: panC (AciX9_0164, E8WV63)
  (R)-pantoate + beta-alanine + ATP = (R)-pantothenate + AMP + diphosphate + H(+) [RHEA:10912]
